MapMan bin: Cytoskeleton organisation > actin and tubulin folding > Prefoldin co-chaperone complex > component PFD1
Species: Arabidopsis thaliana
Database: MapMan bin assignment (MapMan store resource 532)
Identifier: 20.3.2.1
Parent bin: Cytoskeleton organisation > actin and tubulin folding > Prefoldin co-chaperone complex

Genes assigned to this bin (1):
- PFD1 (PREFOLDIN 1)
